Pathway: Pantothenate and CoA biosynthesis - Agrilus planipennis (emerald ash borer)
KEGG pathway apln00770
Organism: Agrilus planipennis (emerald ash borer) (Eukaryotes > Animals > Insects > Coleoptera)
Projected from a reference pathway through KEGG orthologs, so not all of it need apply to this organism.
Class: Metabolism > Metabolism of cofactors and vitamins

Coenzyme A biosynthesis, pantothenate => CoA (module M00120, complete in this genome):
Step 1: Pantothenate => D-4'-Phosphopantothenate. ATP + Pantothenate <=> ADP + D-4'-Phosphopantothenate (R03018, EC 2.7.1.33). Catalysed by type II pantothenate kinase: fbl (108739008), 108745007.
Step 2: D-4'-Phosphopantothenate => (R)-4'-Phosphopantothenoyl-L-cysteine. ATP + D-4'-Phosphopantothenate + L-Cysteine <=> AMP + Diphosphate + (R)-4'-Phosphopantothenoyl-L-cysteine (R04230, EC 6.3.2.51). Catalysed by phosphopantothenate---cysteine ligase (ATP): 108743595.
Step 3: (R)-4'-Phosphopantothenoyl-L-cysteine => Pantetheine 4'-phosphate. (R)-4'-Phosphopantothenoyl-L-cysteine <=> Pantetheine 4'-phosphate + CO2 (R03269, EC 4.1.1.36). Catalysed by phosphopantothenoylcysteine decarboxylase: 108737150.
Step 4: Pantetheine 4'-phosphate <=> Dephospho-CoA. ATP + Pantetheine 4'-phosphate <=> Diphosphate + Dephospho-CoA (R03035, EC 2.7.7.3). Catalysed by phosphopantetheine adenylyltransferase / dephospho-CoA kinase: 112906221, 108740438.
Step 5: Dephospho-CoA => CoA. ATP + Dephospho-CoA <=> ADP + CoA (R00130, EC 2.7.1.24). Catalysed by phosphopantetheine adenylyltransferase / dephospho-CoA kinase: 112906221, 108740438.

Pyrimidine degradation, uracil => beta-alanine, thymine => 3-aminoisobutanoate (module M00046, complete in this genome):
Step 1: Uracil <=> 5,6-Dihydrouracil. 5,6-Dihydrouracil + NADP+ <=> Uracil + NADPH + H+ (R00978, EC 1.3.1.2). Catalysed by dihydropyrimidine dehydrogenase (NADP+): su(r) (108737067).
Step 2: 5,6-Dihydrouracil => 3-Ureidopropionate. 5,6-Dihydrouracil + H2O <=> 3-Ureidopropionate (R02269, EC 3.5.2.2). Catalysed by dihydropyrimidinase: 112906770, 112906772, 108736291.
Step 3: 3-Ureidopropionate => beta-Alanine. 3-Ureidopropionate + H2O <=> beta-Alanine + CO2 + Ammonia (R00905, EC 3.5.1.6). Catalysed by beta-ureidopropionase: 112905616, 112905617, 108742874, 108732260, 112905639, 108742790.
Step 4: New starting compound: Thymine => (R)-5,6-Dihydrothymine. (R)-5,6-Dihydrothymine + NADP+ <=> Thymine + NADPH + H+ (R01415, EC 1.3.1.2). Catalysed by dihydropyrimidine dehydrogenase (NADP+): su(r).
Step 5: (R)-5,6-Dihydrothymine => (R)-3-Ureidoisobutyrate. (R)-5,6-Dihydrothymine + H2O <=> (R)-3-Ureidoisobutyrate (R03055, EC 3.5.2.2). Catalysed by dihydropyrimidinase: 112906770, 112906772, 108736291.
Step 6: (R)-3-Ureidoisobutyrate => (R)-3-Amino-2-methylpropanoate. (R)-3-Ureidoisobutyrate + H2O <=> (R)-3-Amino-2-methylpropanoate + CO2 + Ammonia (R04666, EC 3.5.1.6). Catalysed by beta-ureidopropionase: 112905616, 112905617, 108742874, 108732260, 112905639, 108742790.

Further reactions:
- L-Valine <=> 3-Methyl-2-oxobutanoic acid. L-Valine + 2-Oxoglutarate <=> 3-Methyl-2-oxobutanoic acid + L-Glutamate (R01214, EC 2.6.1.42). Catalysed by branched-chain amino acid aminotransferase: Bcat (108735162).
- L-Aspartate => beta-Alanine. L-Aspartate <=> beta-Alanine + CO2 (R00489, EC 4.1.1.11). Catalysed by sulfinoalanine decarboxylase / aspartate 1-decarboxylase: 108735509, b (108735573).
- 3-Aminopropanal => beta-Alanine. 3-Aminopropanal + NAD+ + H2O <=> beta-Alanine + NADH + H+ (R00904, EC 1.2.1.3). Catalysed by aldehyde dehydrogenase (NAD+): 108739018, 108739019, 108741212, 108741794.
- CoA + Apo-[acyl-carrier protein] => Acyl-carrier protein + Adenosine 3',5'-bisphosphate. CoA + Apo-[acyl-carrier protein] <=> Adenosine 3',5'-bisphosphate + Acyl-carrier protein (R01625, EC 2.7.8.-). Catalysed by 4'-phosphopantetheinyl transferase: 112904292.
- Pantetheine => Pantetheine 4'-phosphate. ATP + Pantetheine <=> ADP + Pantetheine 4'-phosphate (R02971, EC 2.7.1.33). Catalysed by type II pantothenate kinase: fbl, 108745007.
- N-((R)-Pantothenoyl)-L-cysteine => (R)-4'-Phosphopantothenoyl-L-cysteine. ATP + N-((R)-Pantothenoyl)-L-cysteine <=> ADP + (R)-4'-Phosphopantothenoyl-L-cysteine (R04391, EC 2.7.1.33). Catalysed by type II pantothenate kinase: fbl, 108745007.

Modules complete in this genome:
- Pyrimidine degradation, uracil => beta-alanine, thymine => 3-aminoisobutanoate (M00046)
- Coenzyme A biosynthesis, pantothenate => CoA (M00120)
